# Viral myocarditis - Prionailurus bengalensis (leopard cat)
KEGG pathway pbg05416
Organism: Prionailurus bengalensis (leopard cat) (Eukaryotes > Animals > Mammals > Carnivora)
Derived from the reference map by orthology, which does not show that the pathway is active here.
Class: Human Diseases > Cardiovascular disease

Myocarditis is a cardiac disease associated with inflammation and injury of the myocardium. It results from various etiologies, both noninfectious and infectious, but coxsackievirus B3 (CVB3) is still considered the dominant etiological agent. Myocarditis may be caused by direct cytopathic effects of virus, a pathologic immune response to persistent virus, or autoimmunity triggered by the viral infection. The virus enters the myocyte through internalization of the coxsackie-adenoviral receptor (CAR) and its coreceptor, decay-accelerating factor (DAF). Viral proteases cleave various proteins in the host cell. One example is viral protease 2A, which cleaves eukaryote initiation factor 4G (eIF4G) and the dystrophin protein, resulting in a complete shutdown of cap-dependent RNA translation and cytoskeletal destruction in infected cardiomyocytes, respectively. CVB3 also cleaves the member of the Bcl-2 family Bid, leading to apoptosis. CVB3 infection also induces the cleavage of cyclin D protein through a proteasome-dependent pathway, leading to the host cell-growth arrest. Viral infection and necrosis of myocytes may lead to the release of intracellular antigens, resulting in activation of self-reactive T cells. CVB infection is a significant cause of dilated cardiomyopathy (DCM) as well as myocarditis. Epidemiologically, myocarditis underlies a significant portion of patients with DCM.

[Interactions and regulation (reference wiring, genes placed by orthology)]
* LAMA1/LAMA2 binds DAG1.
* DAG1 binds DAG1.
* DAG1 binds DMD (missing interaction).
* DAG1 binds the complex of SGCD + SGCG/SGCZ + SGCB + SGCA/SGCE.
* DMD binds ACTB/ACTG1 (missing interaction).
* CD55 indirectly activates FYN and ABL1/ABL2.
* FYN activates CAV1 by phosphorylation.
* ABL1/ABL2 activates RAC1 group (RAC1, RAC2, RAC3, 122474541 [RAC1]).
* SSPN binds the complex of SGCD + SGCG/SGCZ + SGCB + SGCA/SGCE.
* CAV3 binds NOS1.
* NOS1 binds the complex of SNTA1/SNTB2/SNTB1 + DTNA + DMD.
* CD40LG activates CD40.
* CD80/CD86 activates CD28.
* ICAM1 activates ITGAL/ITGB2.
* CASP8 activates BID.
* BID indirectly activates 122473077 [CYC] group (122473077 [CYC], 122479500 [CYC], 122488013 [CYC], 122491714 [CYC]).
* 122473077 [CYC] group activates CASP9.
* CASP9 activates CASP3.

[Genes]
* CASP3 (122470647): caspase-3 isoform X1 [K02187; EC 3.4.22.56]
* CD40 (122467321): tumor necrosis factor receptor superfamily member 5 [K03160]
* CD40LG (122477353): CD40 ligand [K03161]
* EIF4G3 (122480046): translation initiation factor 4G [K03260]
* EIF4G2 (122484290): translation initiation factor 4G [K03260]
* EIF4G1 (122491657): translation initiation factor 4G [K03260]
* CD55 (122476477): complement decay-accelerating factor isoform X1 [K04006]
* RAC1 (122471262): ras-related C3 botulinum toxin substrate 1 isoform X1 [K04392]
* 122474541: LOW QUALITY PROTEIN: ras-related C3 botulinum toxin substrate 1-like [K04392]
* CASP8 (122481641): caspase-8 [K04398; EC 3.4.22.61]
* CASP9 (122479964): caspase-9 isoform X1 [K04399; EC 3.4.22.62]
* CCND1 (122484101): G1/S-specific cyclin-D1 [K04503]
* BID (122473088): BH3-interacting domain death agonist [K04726]
* CD80 (122491473): T-lymphocyte activation antigen CD80 [K05412]
* CD86 (122491502): T-lymphocyte activation antigen CD86 isoform X1 [K05413]
* LAMA1 (122470575): laminin subunit alpha-1 [K05637]
* LAMA2 (122489971): laminin subunit alpha-2 isoform X1 [K05637]
* ACTB (122471245): actin beta/gamma 1 [K05692]
* ACTG1 (122485935): actin beta/gamma 1 [K05692]
* FYN (122489876): tyrosine-protein kinase Fyn isoform X1 [K05703; EC 2.7.10.2]
* ITGAL (122471448): integrin alpha-L isoform X1 [K05718]
* DAG1 (122488712): dystroglycan 1 [K06265]
* CAV1 (122488132): caveolin-1 [K06278]
* ITGB2 (122491083): integrin beta-2 [K06464]
* CD28 (122481673): T-cell-specific surface glycoprotein CD28 [K06470]
* ICAM1 (122486853): intercellular adhesion molecule 1 isoform X1 [K06490]
* ABL1 (122474547): tyrosine-protein kinase ABL1 isoform X1 [K06619; EC 2.7.10.2]
* 122478235: DLA class I histocompatibility antigen, A9/A9 alpha chain-like isoform X1 [K06751]
* 122478237: H-2 class I histocompatibility antigen, alpha chain-like isoform X1 [K06751]
* 122478281: H-2 class I histocompatibility antigen, alpha chain-like isoform X1 [K06751]
* 122485805: H-2 class I histocompatibility antigen, Q10 alpha chain-like isoform X1 [K06751]
* 122489345: class I histocompatibility antigen, Gogo-B*0101 alpha chain-like isoform X1 [K06751]
* 122489346: LOW QUALITY PROTEIN: class I histocompatibility antigen, Gogo-C*0203 alpha chain-like [K06751]
* 122489348: patr class I histocompatibility antigen, alpha chain E-like isoform X1 [K06751]
* 122489349: DLA class I histocompatibility antigen, A9/A9 alpha chain-like isoform X1 [K06751]
* 122490428: LOW QUALITY PROTEIN: class I histocompatibility antigen, Gogo-B*0102 alpha chain [K06751]
* 122489381: HLA class II histocompatibility antigen, DM beta chain isoform X1 [K06752]
* 122489382: HLA class II histocompatibility antigen, DM alpha chain [K06752]
* 122489383: HLA class II histocompatibility antigen, DO alpha chain [K06752]
* CXADR (122491286): coxsackievirus and adenovirus receptor [K06788]
* 122469619: immunoglobulin delta heavy chain-like [K06856]
* PRF1 (122492853): perforin 1 [K07818]
* RAC2 (122472709): ras-related C3 botulinum toxin substrate 2 isoform X1 [K07860]
* RAC3 (122485969): ras-related C3 botulinum toxin substrate 3 isoform X1 [K07861]
* 122473077: cytochrome c [K08738]
* 122479500: cytochrome c [K08738]
* 122488013: cytochrome c [K08738]
* 122491714: cytochrome c [K08738]
* ABL2 (122475624): tyrosine-protein kinase ABL2 isoform X1 [K08887; EC 2.7.10.2]
* DMD (122477380): dystrophin [K10366]
* SGCD (122493233): delta-sarcoglycan [K12563]
* SGCG (122480546): gamma-sarcoglycan [K12564]
* SGCA (122486094): alpha-sarcoglycan [K12565]
* SGCB (122478893): beta-sarcoglycan [K12566]
* CAV3 (122487467): caveolin-3 [K12959]
* NOS1 (122470274): nitric oxide synthase, brain isoform X1 [K13240; EC 1.14.13.39]
* MYH6 (122468898): myosin heavy chain 6/7 [K17751]
* 122468899: myosin heavy chain 6/7 [K17751]
* SSPN (122474012): sarcospan [K22194]
* SNTA1 (122496366): alpha-syntrophin [K24063]
* SNTB2 (122494394): beta-syntrophin [K24064]
* SNTB1 (122495762): beta-syntrophin [K24064]
* DTNA (122470692): dystrobrevin alpha [K26998]
* SGCE (122487893): epsilon-sarcoglycan [K27061]
* SGCZ (122468617): zeta-sarcoglycan [K27062]
